Target: Tmem248
Organism: Mus musculus (translated from human by orthology)
Evidence: text mining, prediction, high-throughput screens or automatic expansion of pathway diagrams; not curated as such by hand
Identifier: Q3TBN1
Protein name: Transmembrane protein 248

Text-mined or predicted regulation:
Transcription factors without a cited paper, each regulates transcription of Tmem248: Brf2, Srebf1 [ReMap, DoRothEA confidence D]; E2f4, Ets1, Fos, Gata2, Hnf4a, Stat1 [PAZAR, DoRothEA confidence D]; Elf1, Myc [ENCODE-proximal]; Nr2c2 [JASPAR, ReMap, DoRothEA confidence C]